Organism: Mus musculus (translated from human by orthology)

Regulation collected from pathway and interaction resources:
- Signalling regulators without a cited paper, each acts on [this gene product]: Src [PhosphoSite, iPTMnet]
- Binding partners, no direction known: Atxn1 [HPRD, SPIKE; PMID 16713569]; Ddx6 [HINT, SIGNOR; PMID 23209657, 26184334, 35271311]; Epor [HPRD, SPIKE; PMID 11784712, 16713569]; G3bp1 [HINT, IntAct; PMID 19615732, 23209657]

Target: Atxn2l
Identifier: A0A0U1RPL0